# DNA damage response > DNA damage sensing and signalling > DNA damage checkpoint activation > 9-1-1 DNA damage sensor complex > component RAD9

Organism: Selaginella moellendorffii
Source: MapMan bin assignment (PLAZA 5.0)

Genes assigned to this bin (1):
- SMO134G0282

Identifier: 14.1.3.2.1
Parent bin: DNA damage response > DNA damage sensing and signalling > DNA damage checkpoint activation > 9-1-1 DNA damage sensor complex
